Gut microbiome atlas model msp_0665: Chloroalkane and chloroalkene degradation
Organism: Clostridiales Family XIII bacterium CIM:MAG 1057 (metagenomic species pangenome msp_0665)
3 reactions.
The model file names no subsystems; reactions are grouped by the subsystem or pathway that their identifiers have in BiGG, VMH, KEGG or MetaCyc, so a group may be only a fragment of its pathway.

1. rxn03552, EC 1.2.1.3
   H2O + 3-Chloroallyl aldehyde => 3 H+ + trans-3-Chloroacrylic acid  (cytosol)

2. Chloroacetaldehyde:NAD+ oxidoreductase (rxn03598), EC 1.2.1.3
   H2O + NAD + 2-Chloroethanal => NADH + 2 H+ + Chloroacetic acid  (cytosol)

3. rxn06890, EC 1.2.1.3
   H2O + cis-3-Chloroallyl aldehyde => 3 H+ + cis-3-Chloroacrylic acid  (cytosol)